# Protein homeostasis > ubiquitin-proteasome system > 26S proteasome > 19S regulatory particle > ATPase components > regulatory component RPT4

Organism: Cucumis sativus L.
Source: MapMan bin assignment (PLAZA 5.0)

Genes assigned to this bin (2):
- CsaV3_2G029040
- CsaV3_2G029050

Identifier: 19.2.5.2.1.4
Parent bin: Protein homeostasis > ubiquitin-proteasome system > 26S proteasome > 19S regulatory particle > ATPase components
